Succinyl-CoA degradation in Nyctereutes procyonoides

Class: Ketone metabolism. Proteins placed by automatic annotation (unreviewed entries).

Sub-pathway: acetoacetyl-CoA from succinyl-CoA
Step 1 of 1: 3-oxoacid CoA-transferase (EC 2.8.3.5). Genes: NYPRO_LOCUS8081 (A0A811YDQ2)
  a 3-oxo acid + succinyl-CoA = a 3-oxoacyl-CoA + succinate [RHEA:24564]
  acetoacetate + succinyl-CoA = acetoacetyl-CoA + succinate [RHEA:25480]
